7,8-dihydroneopterin triphosphate biosynthesis in Comamonas terrigena

Class: Cofactor biosynthesis. Proteins placed by automatic annotation (unreviewed entries).

Sub-pathway: 7,8-dihydroneopterin triphosphate from GTP
Step 1 of 1: GTP cyclohydrolase I (EC 3.5.4.16). Genes: CRM82_06735 (A0A2A7UST1)
  GTP + H2O = 7,8-dihydroneopterin 3'-triphosphate + formate + H(+) [RHEA:17473]
